Pyruvate oxidation in Zobellia galactanivorans DsiJT

Genome GCF_000973105.1 (Bacteroidota); 3 of 10 orthologous groups present.

- AcoB, Pyruvate/2-oxoglutarate/acetoin dehydrogenase complex, dehydrogenase (E1) component, beta subunit (COG0022; EC 1.2.4.1): ZOBGAL_RS04095 (WP_013992242.1, 325 aa), ZOBGAL_RS20690 (WP_013995715.1, 658 aa), ZOBGAL_RS21150 (WP_013995815.1, 803 aa)
- AceF, Pyruvate/2-oxoglutarate dehydrogenase complex, dihydrolipoamide acyltransferase (E2) component (COG0508; EC 2.3.1.12): ZOBGAL_RS02785 (WP_013991983.1, 450 aa), ZOBGAL_RS04205 (WP_013992264.1, 542 aa), ZOBGAL_RS10995 (WP_013993682.1, 405 aa)
- AcoA, TPP-dependent pyruvate or acetoin dehydrogenase subunit alpha (COG1071; EC 1.2.4.1): ZOBGAL_RS04210 (WP_013992265.1, 331 aa), ZOBGAL_RS20690 (WP_013995715.1, 658 aa), ZOBGAL_RS21150 (WP_013995815.1, 803 aa)
Not found in this genome: PorA (COG0674), PorB (COG1013), PorG (COG1014), PorD (COG1144), PflD (COG1882), AceE (COG2609), PDC1 (COG3961)
